Ethanolamine degradation in Caballeronia catudaia

Class: Amine and polyamine degradation. Proteins placed by automatic annotation (unreviewed entries).

Member: ethanolamine ammonia-lyase (EC 4.3.1.7). Genes: eutB (AWB75_01267, A0A157ZVE6), eutC (AWB75_01268, A0A157ZX53), eutB (AWB75_03001, A0A158B6Q3), eutC (AWB75_03002, A0A158B6R2)
  ethanolamine = acetaldehyde + NH4(+) [RHEA:15313]
